D-alanine biosynthesis in Zymomonas mobilis subsp. mobilis ATCC 10988

Class: Amino-acid biosynthesis. Proteins placed by automatic annotation (unreviewed entries).

Sub-pathway: D-alanine from L-alanine
Step 1 of 1: alanine racemase (EC 5.1.1.1). Genes: Zmob_1543 (A0A0H3G096)
  L-alanine = D-alanine [RHEA:20249]
